MapMan bin: RNA processing > RNA modification > adenosine deamination > tRNA adenosine deaminase (TAD1)
Species: Zoysia japonica ssp. nagirizaki
Database: MapMan bin assignment (PLAZA 5.0)
Identifier: 16.5.1.1
Parent bin: RNA processing > RNA modification > adenosine deamination

Genes assigned to this bin (1):
- Zjn_sc00004.1.g12120.1.am.mkhc
